Disease: hereditary spastic paraplegia 26
Species: Mus musculus
Database: Rat Genome Database disease ontology annotations
Description: A hereditary spastic paraplegia that has material basis in mutation in the B4GALNT1 gene on chromosome 12q13.
Identifier: DOID:0110777
Synonyms: autosomal recessive spastic paraplegia 26; autosomal recessive spastic paraplegia type 26; B4GALNT1-RELATED CONDITION; GM2 synthase deficiency; SPG26
Parent terms: is a autosomal recessive disease; is a hereditary spastic paraplegia
Evidence codes: ISO sequence orthology

Genes annotated directly (1):
- B4galnt1 (beta-1,4-N-acetyl-galactosaminyl transferase 1): ISO from CTD; ISO from OMIM; ISO from ClinVar PMID:23746551
